Organism: Haematobacter massiliensis. Proteins placed by automatic annotation (unreviewed entries).

Sub-pathway: formaldehyde from methylamine
Step 1 of 1: methylamine dehydrogenase (amicyanin) (EC 1.4.9.1). Genes: CN97_17025 (A0A086Y514)
  2 oxidized [amicyanin] + methylamine + H2O = 2 reduced [amicyanin] + formaldehyde + NH4(+) + 2 H(+) [RHEA:30207]

Not placed at a step:
Other members. Genes: CN97_11345 (A0A086XSV7), CN97_17015 (A0A086Y512)

Pathway: methylamine degradation (one-carbon metabolism) in Haematobacter massiliensis.
